Uracil degradation via oxidative pathway in Streptosporangium subroseum

Class: Pyrimidine metabolism. Proteins placed by automatic annotation (unreviewed entries).

Sub-pathway: malonate and urea from uracil
Step 2 of 3: barbiturase (EC 3.5.2.1). Genes: SAMN05216276_1005224 (A0A239CJG8)
  barbiturate + H2O = 3-oxo-3-ureidopropanoate [RHEA:18653]
